# Multi-process regulation > calcium-dependent signalling > CBL-CIPK calcium sensor and kinase complex > calcium sensor (CBL)

Organism: Ananas comosus
Source: MapMan bin assignment (PLAZA 5.0)

Genes assigned to this bin (8):
LOC109710657, Aco012888, Aco011645, LOC109728802, Aco024403, LOC109717046, Aco005877, LOC109725724

Identifier: 27.7.6.1
Parent bin: Multi-process regulation > calcium-dependent signalling > CBL-CIPK calcium sensor and kinase complex
